Organism: Physcomitrium patens. Proteins placed by automatic annotation (unreviewed entries).

Sub-pathway: (S)-malate from isocitrate
Step 1 of 2: isocitrate lyase (EC 4.1.3.1). Genes: LOC112284910 (A0A2K1KA04), LOC112284299 (A0A2K1KA05)
  D-threo-isocitrate = glyoxylate + succinate [RHEA:13245]
Step 2 of 2: malate synthase (EC 2.3.3.9). Genes: LOC112273017 (A0A2K1IW57)
  glyoxylate + acetyl-CoA + H2O = (S)-malate + CoA + H(+) [RHEA:18181]

Pathway: glyoxylate cycle (carbohydrate metabolism) in Physcomitrium patens.
